RNA polymerase - Andreesenella acetica
KEGG pathway cace03020
Organism: Andreesenella acetica (Prokaryotes > Bacteria > Clostridia > Andreesenella)
The steps and any description are KEGG's general ones. This genome's genes are matched to them by orthology.
Class: Genetic Information Processing > Transcription

Genes:
rpoB (CACET_c36310): DNA-directed RNA polymerase subunit beta [K03043; EC 2.7.7.6]
rpoC (CACET_c36300): DNA-directed RNA polymerase subunit beta' [K03046; EC 2.7.7.6]
rpoA (CACET_c35940): DNA-directed RNA polymerase subunit alpha [K03040; EC 2.7.7.6]
rpoZ (CACET_c20970): DNA-directed RNA polymerase omega subunit [K03060; EC 2.7.7.6]
